EMBL GEMs Leptospira wolbachii serovar Codice str CDC: Histidine metabolism
Organism: Leptospira wolbachii serovar Codice str CDC
10 reactions and 14 genes.
The model file names no subsystems; reactions are grouped by the subsystem or pathway that their identifiers have in BiGG, VMH, KEGG or MetaCyc, so a group may be only a fragment of its pathway.

1. Phosphoribosylpyrophosphate synthetase (PRPPS), EC 2.7.6.1
   ATP + Alpha-D-Ribose 5-phosphate ⇌ AMP + H+ + 5-Phospho-alpha-D-ribose 1-diphosphate  (cytosol)
   Genes: WP_015681670.1

2. ATP phosphoribosyltransferase (ATPPRT), EC 2.4.2.17
   ATP + 5-Phospho-alpha-D-ribose 1-diphosphate → Diphosphate + 1-(5-Phosphoribosyl)-ATP  (cytosol)
   Genes: WP_015679685.1

3. Phosphoribosyl-ATP pyrophosphatase (PRATPP), EC 3.6.1.31
   H2O + 1-(5-Phosphoribosyl)-ATP → H+ + Diphosphate + 1-(5-Phosphoribosyl)-AMP  (cytosol)
   Genes: WP_002989187.1 or WP_015681510.1

4. Phosphoribosyl-AMP cyclohydrolase (PRAMPC), EC 3.5.4.19
   H2O + 1-(5-Phosphoribosyl)-AMP → 1-(5-Phosphoribosyl)-5-[(5-phosphoribosylamino)methylideneamino]imidazole-4-carboxamide  (cytosol)
   Genes: WP_002989187.1 or WP_015681510.1

5. 1-(5-phosphoribosyl)-5-[(5-phosphoribosylamino)methylideneamino)imidazole-4-carboxamide isomerase (PRMICI), EC 5.3.1.16
   1-(5-Phosphoribosyl)-5-[(5-phosphoribosylamino)methylideneamino]imidazole-4-carboxamide ⇌ 5-[(5-phospho-1-deoxyribulos-1-ylamino)methylideneamino]-1-(5-phosphoribosyl)imidazole-4-carboxamide  (cytosol)
   Genes: WP_015682157.1

6. Imidazole-glycerol-3-phosphate synthase (IG3PS), EC 4.1.3.-
   L-Glutamine + 5-[(5-phospho-1-deoxyribulos-1-ylamino)methylideneamino]-1-(5-phosphoribosyl)imidazole-4-carboxamide → 5-Amino-1-(5-Phospho-D-ribosyl)imidazole-4-carboxamide + D-erythro-1-(Imidazol-4-yl)glycerol 3-phosphate + L-Glutamate + H+  (cytosol)
   Genes: (WP_015679984.1 and WP_015681050.1) or (WP_015680032.1 and WP_015681124.1)

7. Imidazoleglycerol-phosphate dehydratase (IGPDH), EC 4.2.1.19
   D-erythro-1-(Imidazol-4-yl)glycerol 3-phosphate → H2O + 3-(Imidazol-4-yl)-2-oxopropyl phosphate  (cytosol)
   Genes: WP_040506636.1

8. Histidinol-phosphate transaminase (HSTPT), EC 2.6.1.9
   L-Glutamate + 3-(Imidazol-4-yl)-2-oxopropyl phosphate → 2-Oxoglutarate + L-Histidinol phosphate  (cytosol)
   Genes: WP_040506299.1 or WP_084597388.1

9. Histidinol-phosphatase (HISTP), EC 3.1.3.15
   H2O + L-Histidinol phosphate → L-Histidinol + Phosphate  (cytosol)
   Genes: WP_015680865.1

10. Histidinol dehydrogenase (HISTD), EC 1.1.1.23
   H2O + L-Histidinol + 2 NAD+ → 3 H+ + L-Histidine + 2 NADH  (cytosol)
   Genes: WP_040506256.1

Genes: WP_015679685.1, WP_040506256.1, WP_015680865.1, WP_040506299.1, WP_084597388.1, WP_015679984.1, WP_015681050.1, WP_015680032.1, WP_015681124.1, WP_040506636.1, WP_002989187.1, WP_015681510.1, WP_015682157.1, WP_015681670.1